Nitrate reduction (assimilation) in Pseudomonas taiwanensis

Class: Nitrogen metabolism. Proteins placed by automatic annotation (unreviewed entries).

Other members. Genes: nirB (ICN73_12755, A0A7L9GMC3)
